Transport, Outer Membrane in Thioclava nitratireducens 25B10 4
Subsystem of EMBL GEMs Thioclava nitratireducens 25B10 4, a genome-scale metabolic model of Thioclava nitratireducens 25B10 4. It holds 20 reactions and 5 genes.
The model file names no subsystems; reactions are grouped by the subsystem or pathway that their identifiers have in BiGG, VMH, KEGG or MetaCyc, so a group may be only a fragment of its pathway.

1. 3-methylbutanoic acid transport via diffusion (extracellular to periplasm) (3MBtex)
   3-Methylbutanoic acid [extracellular space] <=> 3-Methylbutanoic acid [periplasm]
   Genes: WP_075773903.1

2. 4-hydroxybenzaldehyde transport via diffusion (extracellular to periplasm) (4HBALDtex)
   4-Hydroxybenzaldehyde [extracellular space] <=> 4-Hydroxybenzaldehyde [periplasm]
   Genes: WP_075773903.1

3. Adenosine transport via diffusion (extracellular to periplasm) (ADNtex)
   Adenosine [extracellular space] <=> Adenosine [periplasm]

4. Benzaldehyde transport via diffusion (Extra-organism to periplasm) (BZALtex)
   Benzaldehyde [periplasm] <=> Benzaldehyde [extracellular space]
   Genes: WP_075773903.1

5. Catechol transport via diffusion  extracellular to periplasm (CATECHOLtex)
   Catechol [extracellular space] <=> Catechol [periplasm]

6. Fe-enterobactin transport via ton system (extracellular) (FEENTERtonex)
   Fe-enterobactin [extracellular space] + H+ [periplasm] => H+ [cytosol] + Fe-enterobactin [periplasm]

7. Guanine transport via diffusion (extracellular to periplasm) (GUAtex)
   Guanine [extracellular space] <=> Guanine [periplasm]
   Genes: WP_075773903.1

8. 4-hydroxyphenylacetate transport via diffusion (extracellular to periplasm) (HPAtex)
   4-Hydroxyphenylacetate [extracellular space] <=> 4-Hydroxyphenylacetate [periplasm]
   Genes: WP_075774241.1

9. Isobutyrate transport via diffusion (extracellular to periplasm) (IBTtex)
   Isobutyrate [extracellular space] <=> Isobutyrate [periplasm]
   Genes: WP_075773903.1

10. KDO(2)-lipid IV A transport via vector (periplasm to extracellular) (K2L4Atex)
   KDO(2)-lipid IV(A) [periplasm] => KDO(2)-lipid IV(A) [extracellular space]

11. Oxalate:Formate antiporter (extracellular to periplasm) (OXFOtex)
   Oxalate [extracellular space] <=> Oxalate [periplasm]
   Genes: WP_075773903.1

12. Salmochelin S4 Fe III transport via ton system extracellular (SALCHS4FEtonex)
   H+ [periplasm] + Salmochelin-S4-Fe-III [extracellular space] => H+ [cytosol] + Salmochelin-S4-Fe-III [periplasm]

13. Toluene  outer membrane porin transport (TOLtex)
   Toluene [extracellular space] <=> Toluene [periplasm]
   Genes: WP_075773903.1

14. Uridine transport via diffusion (extracellular to periplasm) (URItex)
   Uridine [extracellular space] <=> Uridine [periplasm]

15. Vanillin transport via diffusion  extracellular to periplasm (VANLNtex)
   Vanillin [extracellular space] <=> Vanillin [periplasm]

16. Vanillate transport via diffusion  extracellular to periplasm (VANLTtex)
   Vanillate [extracellular space] <=> Vanillate [periplasm]

17. Novobiocin transport via diffusion (extracellular to periplasm) (NOVBCNtex)
   Novobiocin [extracellular space] <=> Novobiocin [periplasm]
   Genes: none (spontaneous)

18. Novobiocin transport via TolC system (NOVBCNtpp)
   H+ [periplasm] + Novobiocin [periplasm] => H+ [cytosol] + Novobiocin [extracellular space]
   Genes: WP_075776282.1 and WP_075776283.1 and WP_088719752.1

19. Rifampin transport via diffusion (extracellular to periplasm) (RFAMPtex)
   Rifampin [extracellular space] <=> Rifampin [periplasm]
   Genes: none (spontaneous)

20. Rifampin transport via TolC system (RFAMPtpp)
   H+ [periplasm] + Rifampin [periplasm] => H+ [cytosol] + Rifampin [extracellular space]
   Genes: WP_075776282.1 and WP_075776283.1 and WP_088719752.1

Genes: WP_075773903.1, WP_075774241.1, WP_075776282.1, WP_075776283.1, WP_088719752.1